Organism: Allotamlana fucoidanivorans. Proteins placed by automatic annotation (unreviewed entries).

Sub-pathway: 5-aminolevulinate from L-glutamyl-tRNA(Glu)
Step 1 of 2: glutamyl-tRNA reductase (EC 1.2.1.70). Genes: hemA (FGF67_01615, A0A5C4SS39)
  (S)-4-amino-5-oxopentanoate + tRNA(Glu) + NADP(+) = L-glutamyl-tRNA(Glu) + NADPH + H(+) [RHEA:12344]
Step 2 of 2: glutamate-1-semialdehyde 2,1-aminomutase (EC 5.4.3.8). Genes: hemL (FGF67_13955, A0A5C4SG45)
  (S)-4-amino-5-oxopentanoate = 5-aminolevulinate [RHEA:14265]

Sub-pathway: coproporphyrinogen-III from 5-aminolevulinate
Step 1 of 4: porphobilinogen synthase (EC 4.2.1.24). Genes: hemB (FGF67_01580, A0A5C4ST83)
  2 5-aminolevulinate = porphobilinogen + 2 H2O + H(+) [RHEA:24064]
Step 4 of 4: uroporphyrinogen decarboxylase (EC 4.1.1.37). Genes: hemE (FGF67_01605, A0A5C4SSK2)
  uroporphyrinogen III + 4 H(+) = coproporphyrinogen III + 4 CO2 [RHEA:19865]

Sub-pathway: protoporphyrinogen-IX from coproporphyrinogen-III (AdoMet route)
Step 1 of 1: coproporphyrinogen dehydrogenase (EC 1.3.98.3). Genes: hemN (FGF67_11460, A0A5C4SK46)
  coproporphyrinogen III + 2 S-adenosyl-L-methionine = protoporphyrinogen IX + 2 5'-deoxyadenosine + 2 L-methionine + 2 CO2 [RHEA:15425]

Sub-pathway: protoporphyrin-IX from protoporphyrinogen-IX
Step 1 of 1. Genes: FGF67_01635 (A0A5C4SSX8)
  protoporphyrinogen IX + 3 A = protoporphyrin IX + 3 AH2 [RHEA:62000]

Pathway: protoporphyrin-IX biosynthesis (porphyrin-containing compound metabolism) in Allotamlana fucoidanivorans.
